One subsystem of EMBL GEMs Halomonas halocynthiae DSM 14573, a genome-scale metabolic model of Halomonas halocynthiae DSM 14573: 7 reactions and 8 genes.
The model file names no subsystems; reactions are grouped by the subsystem or pathway that their identifiers have in BiGG, VMH, KEGG or MetaCyc, so a group may be only a fragment of its pathway.

1. Isocitrate lyase, EC 4.1.3.1
   Isocitrate → Glyoxylate + Succinate  (cytosol)
   Genes: WP_027967142.1

2. Malate synthase, EC 2.3.3.9
   Acetyl-CoA + Glyoxylate + H2O → CoA + H+ + L-Malate  (cytosol)
   Genes: WP_027965787.1

3. Malic enzyme (NAD), EC 1.1.1.39
   L-Malate + NAD+ → CO2 + NADH + Pyruvate  (cytosol)
   Genes: WP_027965911.1 or WP_027965970.1

4. Inorganic diphosphatase, EC 3.6.1.1
   H2O + Diphosphate → H+ + 2 Phosphate  (cytosol)
   Genes: WP_027967340.1 or WP_027967415.1

5. Inorganic triphosphatase, EC 3.6.1.25
   H2O + Inorganic triphosphate → H+ + Phosphate + Diphosphate  (cytosol)
   Genes: WP_027967415.1

6. Phosphoenolpyruvate carboxylase, EC 4.1.1.31
   CO2 + H2O + Phosphoenolpyruvate → H+ + Oxaloacetate + Phosphate  (cytosol)
   Genes: WP_027966593.1

7. Phosphoenolpyruvate carboxykinase, EC 4.1.1.49
   ATP + Oxaloacetate → ADP + CO2 + Phosphoenolpyruvate  (cytosol)
   Genes: WP_027967204.1

Genes: WP_027967142.1, WP_027965787.1, WP_027965911.1, WP_027965970.1, WP_027967340.1, WP_027967415.1, WP_027966593.1, WP_027967204.1

Subsystem: Anaplerotic Reactions